Organism: Dioscorea rotundata

Inferred computationally, by protein orthology, from the curated rice pathway; names of forms and residue numbers follow that pathway's proteins.

Steps (the source gives no order):

(1) RBOH generate superoxide from oxygen in plastid
NADPH [plastid stroma] + 2 O2 [plastid] => H+ [plastid stroma] + NADP+ [plastid stroma] + 2 O2.- [chloroplast]
Catalyst: RBOH / NADPH oxidase [chloroplast thylakoid membrane], superoxide-generating NAD(P)H oxidase activity (EC 1.6.3)
Where:
  O2.- = superoxide
  RBOH / NADPH oxidase = any of RBOHE, RBOHF
Leads on, in another pathway, to: Superoxide dismutase plastid

(2) RBOHs generate superoxide from oxygen during respiration in the mitochondria
NADPH + 2 O2 => H+ + NADP+ + 2 O2.-
Takes place in: mitochondrial matrix
Catalyst: RBOH / NADPH oxidases [mitochondrion], superoxide-generating NAD(P)H oxidase activity (EC 1.6.3)
Where:
  RBOH / NADPH oxidases = any of Homologues of RBOHA, LOC120263800
  Homologues of RBOHA = any of LOC120251600, DRNTG_34990
Leads on, in another pathway, to: Superoxide dismutase mt

(3) peroxidase (ROS generating) activity in extracellular matrix
2 H2O + 2 phenoxyl radical of a phenolic donor => H2O2 + 2 phenolic donor
Takes place in: extracellular region
Where:
  phenoxyl radical of a phenolic donor = phenolic radical donor
Leads on, in another pathway, to: peroxidase (oxidase) activity in extracellular matrix

(4) Expression of peroxidases
Outputs: OsPRX95 (LOC120250064)
Takes place in: extracellular region
Activators (+): EGT2TF complex [nucleoplasm]
Where:
  EGT2TF complex = complex of 8 Homologues of OsEGT2
  Homologues of OsEGT2 = any of LOC120273827, LOC120283308

Participating genes (6): DRNTG_34990, LOC120250064, LOC120251600, LOC120263800, LOC120273827, LOC120283308
Oryza sativa Japonica Group genes: RBOHE, RBOHF

Pathway: Generation of superoxide radicals
Plant Reactome R-DRO-9607185

Part of: Reactive oxygen species (ROS) homeostasis